Riboflavin biosynthesis in Erythrobacter mangrovi

Class: Cofactor biosynthesis. Proteins placed by automatic annotation (unreviewed entries).

Sub-pathway: 2-hydroxy-3-oxobutyl phosphate from D-ribulose 5-phosphate
Step 1 of 1: 3,4-dihydroxy-2-butanone-4-phosphate synthase (EC 4.1.99.12). Genes: ribB (HQR01_09160, A0A7D3XVW5)
  D-ribulose 5-phosphate = (2S)-2-hydroxy-3-oxobutyl phosphate + formate + H(+) [RHEA:18457]

Sub-pathway: 5-amino-6-(D-ribitylamino)uracil from GTP
Step 1 of 4: GTP cyclohydrolase II (EC 3.5.4.25). Genes: ribA (HQR01_04785, A0A7D4B9C9)
  GTP + 4 H2O = 2,5-diamino-6-hydroxy-4-(5-phosphoribosylamino)-pyrimidine + formate + 2 phosphate + 3 H(+) [RHEA:23704]

Sub-pathway: riboflavin from 2-hydroxy-3-oxobutyl phosphate and 5-amino-6-(D-ribitylamino)uracil
Step 1 of 2: 6,7-dimethyl-8-ribityllumazine synthase (EC 2.5.1.78). Genes: ribH (HQR01_09155, A0A7D3XA00)
  (2S)-2-hydroxy-3-oxobutyl phosphate + 5-amino-6-(D-ribitylamino)uracil = 6,7-dimethyl-8-(1-D-ribityl)lumazine + phosphate + 2 H2O + H(+) [RHEA:26152]

Not placed at a step:
Other members. Genes: ribD (HQR01_02955, A0A7D4CL64)
